A KEGG organism pathway
Organism: Pseudoxanthomonas spadix (Prokaryotes > Bacteria > other Gammaproteobacteria > Pseudoxanthomonas)
Genes are placed on KEGG's reference pathway by orthology. The organism may not use every step.

## Reaction sequence 1
(1) L-Tryptophan => L-Formylkynurenine. L-Tryptophan + Oxygen <=> L-Formylkynurenine (R00678, EC 1.13.11.11). Catalysed by tryptophan 2,3-dioxygenase: DSC_15690.
(2) L-Formylkynurenine => L-Kynurenine. L-Formylkynurenine + H2O <=> Formate + L-Kynurenine (R01959, EC 3.5.1.9). Catalysed by arylformamidase: DSC_00770.
(3) L-Kynurenine => 3-Hydroxy-L-kynurenine. L-Kynurenine + Oxygen + NADPH + H+ <=> 3-Hydroxy-L-kynurenine + NADP+ + H2O (R01960, EC 1.14.13.9). Catalysed by kynurenine 3-monooxygenase: DSC_08465.
(4) 3-Hydroxy-L-kynurenine => 3-Hydroxyanthranilate. 3-Hydroxy-L-kynurenine + H2O <=> 3-Hydroxyanthranilate + L-Alanine (R02668, EC 3.7.1.3). Catalysed by kynureninase: DSC_08470.
(5) 3-Hydroxyanthranilate => 2-Amino-3-carboxymuconate semialdehyde. 3-Hydroxyanthranilate + Oxygen <=> 2-Amino-3-carboxymuconate semialdehyde (R02665, EC 1.13.11.6). Catalysed by 3-hydroxyanthranilate 3,4-dioxygenase: DSC_08475.
(6) 2-Amino-3-carboxymuconate semialdehyde => Quinolinate. Quinolinate + H2O <=> 2-Amino-3-carboxymuconate semialdehyde (R04293). Non-enzymatic.
(7) Quinolinate => Nicotinate D-ribonucleotide. Nicotinate D-ribonucleotide + Diphosphate + CO2 <=> Quinolinate + 5-Phospho-alpha-D-ribose 1-diphosphate (R03348, EC 2.4.2.19). Catalysed by nicotinate-nucleotide pyrophosphorylase (carboxylating): DSC_12365.
(8) Nicotinate D-ribonucleotide => Deamino-NAD+. ATP + Nicotinate D-ribonucleotide <=> Diphosphate + Deamino-NAD+ (R03005, EC 2.7.7.18). Catalysed by nicotinate-nucleotide adenylyltransferase: nadD (DSC_11295).
(9) Deamino-NAD+ => NAD+. ATP + Deamino-NAD+ + L-Glutamine + H2O <=> AMP + Diphosphate + NAD+ + L-Glutamate (R00257, EC 6.3.5.1). Catalysed by NAD+ synthase (glutamine-hydrolysing): DSC_05050.

## Further reactions
2-Aminomuconate semialdehyde => 2-Aminomuconate. 2-Aminomuconate semialdehyde + NAD+ + H2O <=> 2-Aminomuconate + H+ + NADH (R03889, EC 1.2.1.32). Catalysed by aminomuconate-semialdehyde/2-hydroxymuconate-6-semialdehyde dehydrogenase: DSC_09155.
3-Hydroxyanthranilate => Cinnavalininate. 2 3-Hydroxyanthranilate + 4 Oxygen <=> Cinnavalininate + 2 Superoxide + 2 Hydrogen peroxide + 2 H+ (R02670, EC 1.11.1.21, 1.11.1.6). Catalysed by catalase: DSC_07350, DSC_00855; catalase-peroxidase: DSC_06645.
Indole-3-acetaldehyde => Indole-3-acetate. Indole-3-acetaldehyde + NAD+ + H2O <=> Indole-3-acetate + NADH + H+ (R02678, EC 1.2.1.3). Catalysed by aldehyde dehydrogenase (NAD+): DSC_08945.
(Indol-3-yl)acetamide => Indole-3-acetate. (Indol-3-yl)acetamide + H2O <=> Indole-3-acetate + Ammonia (R03096, EC 3.5.1.4). Catalysed by amidase: DSC_12680.
L-Formylkynurenine => Formylanthranilate. L-Formylkynurenine + H2O <=> Formylanthranilate + L-Alanine (R03936, EC 3.7.1.3). Catalysed by kynureninase: DSC_08470.
Formylanthranilate => Anthranilate. Formylanthranilate + H2O <=> Formate + Anthranilate (R00988, EC 3.5.1.9). Catalysed by arylformamidase: DSC_00770.
L-Kynurenine => Anthranilate. L-Kynurenine + H2O <=> Anthranilate + L-Alanine (R00987, EC 3.7.1.3). Catalysed by kynureninase: DSC_08470.
3-Hydroxykynurenamine => 4,8-Dihydroxyquinoline. 3-Hydroxykynurenamine + Oxygen <=> 4,8-Dihydroxyquinoline + Ammonia + Hydrogen peroxide (R04907, EC 1.4.3.4). Catalysed by monoamine oxidase: DSC_03425.
2-Oxoadipate => Glutaryl-CoA. 2-Oxoadipate + CoA + NAD+ <=> Glutaryl-CoA + CO2 + NADH + H+ (R01933, EC 1.2.1.-). Catalysed by dihydrolipoyl dehydrogenase: DSC_07945, DSC_14755; 2-oxoglutarate dehydrogenase E2 component (dihydrolipoamide succinyltransferase): DSC_07950.
Glutaryl-CoA => Crotonoyl-CoA. Glutaryl-CoA + Electron-transferring flavoprotein <=> Crotonoyl-CoA + Reduced electron-transferring flavoprotein + CO2 (R02488, EC 1.3.8.6). Catalysed by glutaryl-CoA dehydrogenase: DSC_09035.
Crotonoyl-CoA => (S)-3-Hydroxybutanoyl-CoA. (S)-3-Hydroxybutanoyl-CoA <=> Crotonoyl-CoA + H2O (R03026, EC 4.2.1.17). Catalysed by 3-hydroxyacyl-CoA dehydrogenase / enoyl-CoA hydratase / 3-hydroxybutyryl-CoA epimerase: DSC_11595.
(S)-3-Hydroxybutanoyl-CoA => Acetoacetyl-CoA. (S)-3-Hydroxybutanoyl-CoA + NAD+ <=> Acetoacetyl-CoA + NADH + H+ (R01975, EC 1.1.1.35). Catalysed by 3-hydroxyacyl-CoA dehydrogenase / enoyl-CoA hydratase / 3-hydroxybutyryl-CoA epimerase: DSC_11595.
Acetoacetyl-CoA => Acetyl-CoA. 2 Acetyl-CoA <=> CoA + Acetoacetyl-CoA (R00238, EC 2.3.1.9). Catalysed by acetyl-CoA C-acetyltransferase: DSC_02090, DSC_09720.
5-Hydroxy-N-formylkynurenine => 5-Hydroxykynurenine. 5-Hydroxy-N-formylkynurenine + H2O <=> 5-Hydroxykynurenine + Formate (R04911, EC 3.5.1.9). Catalysed by arylformamidase: DSC_00770.
5-Hydroxykynurenamine => 4,6-Dihydroxyquinoline. 5-Hydroxykynurenamine + H2O + Oxygen <=> 4,6-Dihydroxyquinoline + Ammonia + Hydrogen peroxide + H2O (R04908, EC 1.4.3.4). Catalysed by monoamine oxidase: DSC_03425.
Serotonin => 5-Hydroxyindoleacetaldehyde. Serotonin + H2O + Oxygen <=> 5-Hydroxyindoleacetaldehyde + Ammonia + Hydrogen peroxide (R02908, EC 1.4.3.4). Catalysed by monoamine oxidase: DSC_03425.
5-Hydroxyindoleacetaldehyde => 5-Hydroxyindoleacetate. 5-Hydroxyindoleacetaldehyde + NAD+ + H2O <=> 5-Hydroxyindoleacetate + H+ + NADH (R04903, EC 1.2.1.3). Catalysed by aldehyde dehydrogenase (NAD+): DSC_08945.
Tryptamine => Indole-3-acetaldehyde. Tryptamine + H2O + Oxygen <=> Indole-3-acetaldehyde + Ammonia + Hydrogen peroxide (R02173, EC 1.4.3.4). Catalysed by monoamine oxidase: DSC_03425.

The pathway described above: Tryptophan metabolism - Pseudoxanthomonas spadix
KEGG pathway psd00380
Class: Metabolism > Amino acid metabolism

## Modules complete in this genome
NAD biosynthesis, tryptophan => quinolinate => NAD (M00912)
